Glycolysis in Chitinophaga arvensicola

Class: Carbohydrate degradation. Proteins placed by automatic annotation (unreviewed entries).

Sub-pathway: D-glyceraldehyde 3-phosphate and glycerone phosphate from D-glucose
Step 2 of 4: glucose-6-phosphate isomerase (EC 5.3.1.9). Genes: pgi (SAMN04488122_4005, A0A1I0S662)
  alpha-D-glucose 6-phosphate = beta-D-fructose 6-phosphate [RHEA:11816]
Step 3 of 4: 6-phosphofructokinase (EC 2.7.1.11). Genes: pfkA (SAMN04488122_2327, A0A1I0R612)
  beta-D-fructose 6-phosphate + ATP = beta-D-fructose 1,6-bisphosphate + ADP + H(+) [RHEA:16109]
Step 4 of 4: fructose-bisphosphate aldolase (EC 4.1.2.13). Genes: SAMN04488122_3714 (A0A1I0S5K0)
  beta-D-fructose 1,6-bisphosphate = D-glyceraldehyde 3-phosphate + dihydroxyacetone phosphate [RHEA:14729]

Sub-pathway: D-glyceraldehyde 3-phosphate from glycerone phosphate
Step 1 of 1: triose-phosphate isomerase (EC 5.3.1.1). Genes: tpiA (SAMN04488122_5556, A0A1I0SAT2)
  D-glyceraldehyde 3-phosphate = dihydroxyacetone phosphate [RHEA:18585]

Sub-pathway: pyruvate from D-glyceraldehyde 3-phosphate
Step 2 of 5: phosphoglycerate kinase (EC 2.7.2.3). Genes: pgk (SAMN04488122_0041, A0A1I0N9Z3)
  (2R)-3-phosphoglycerate + ATP = (2R)-3-phospho-glyceroyl phosphate + ADP [RHEA:14801]
Step 3 of 5: phosphoglycerate mutase (2,3-diphosphoglycerate-dependent) (EC 5.4.2.11); phosphoglycerate mutase (2,3-diphosphoglycerate-independent) (EC 5.4.2.12). Genes: gpmI (SAMN04488122_1062, A0A1I0PX62)
  (2R)-2-phosphoglycerate = (2R)-3-phosphoglycerate [RHEA:15901]
Step 4 of 5: phosphopyruvate hydratase (EC 4.2.1.11). Genes: eno (SAMN04488122_0192, A0A1I0NII6)
  (2R)-2-phosphoglycerate = phosphoenolpyruvate + H2O [RHEA:10164]
Step 5 of 5: pyruvate kinase (EC 2.7.1.40). Genes: SAMN04488122_2326 (A0A1I0R5P7)
  pyruvate + ATP = phosphoenolpyruvate + ADP + H(+) [RHEA:18157]
